A KEGG organism pathway
Organism: Esox lucius (northern pike) (Eukaryotes > Animals > Fishes > other Teleostei)
Projected from a reference pathway through KEGG orthologs, so not all of it need apply to this organism.

Reaction sequence 1
1. D-Mannose => D-Mannose 6-phosphate. ATP + D-Mannose <=> ADP + D-Mannose 6-phosphate (R01326, EC 2.7.1.1). Catalysed by hexokinase: hk2 (105014353), hkdc1 (105021332), hk1 (105021333), 105021496.
2. D-Mannose 6-phosphate <=> D-Mannose 1-phosphate (R01818, EC 5.4.2.8). Catalysed by phosphomannomutase: pmm2 (105007599), pmm1 (105025780).
3. D-Mannose 1-phosphate => GDP-mannose. GTP + D-Mannose 1-phosphate <=> Diphosphate + GDP-mannose (R00885, EC 2.7.7.13). Catalysed by mannose-1-phosphate guanylyltransferase: gmppb (105008908), gmppaa (105022409).

Further reactions
* D-Fructose 6-phosphate <=> D-Mannose 6-phosphate. D-Mannose 6-phosphate <=> D-Fructose 6-phosphate (R00772, EC 5.3.1.8). Catalysed by mannose-6-phosphate isomerase: mpi (105028539).
* GDP-mannose => GDP-4-dehydro-6-deoxy-D-mannose. GDP-mannose <=> GDP-4-dehydro-6-deoxy-D-mannose + H2O (R00888, EC 4.2.1.47). Catalysed by GDPmannose 4,6-dehydratase: gmds (105026389).
* D-Fructose => D-Fructose 6-phosphate. ATP + D-Fructose <=> ADP + D-Fructose 6-phosphate (R00760, EC 2.7.1.1). Catalysed by hexokinase: hk2, hkdc1, hk1, 105021496.
* D-Fructose 6-phosphate => D-Fructose 1,6-bisphosphate. ATP + D-Fructose 6-phosphate <=> ADP + D-Fructose 1,6-bisphosphate (R00756, EC 2.7.1.11). Catalysed by 6-phosphofructokinase 1: pfkmb (105017153), pfkpb (105017837), pfkpa (105019441), pfkma (105023842), pfkla (105029874).
* D-Fructose 1,6-bisphosphate => D-Fructose 6-phosphate. D-Fructose 1,6-bisphosphate + H2O <=> D-Fructose 6-phosphate + Orthophosphate (R00762, EC 3.1.3.11). Catalysed by fructose-1,6-bisphosphatase I: 105027923, fbp1a (105030214), fbp2 (105030215).
* D-Fructose 1,6-bisphosphate <=> D-Glyceraldehyde 3-phosphate. D-Fructose 1,6-bisphosphate <=> Glycerone phosphate + D-Glyceraldehyde 3-phosphate (R01068, EC 4.1.2.13). Catalysed by fructose-bisphosphate aldolase, class I: aldocb (105006423), aldoca (105023424), aldoab (105024357), aldob (105025206), aldoaa (105030399).
* D-Glyceraldehyde 3-phosphate <=> Glycerone phosphate (R01015, EC 5.3.1.1). Catalysed by triosephosphate isomerase (TIM): tpi1a (105025848), tpi1b (105028247).
* beta-D-Fructose 2,6-bisphosphate => D-Fructose 6-phosphate. beta-D-Fructose 2,6-bisphosphate + H2O <=> D-Fructose 6-phosphate + Orthophosphate (R00763, EC 3.1.3.46). Catalysed by 6-phosphofructo-2-kinase / fructose-2,6-biphosphatase 3: pfkfb3 (105028525); fructose-2,6-bisphosphatase: tigara (105018226), tigarb (105020241); 6-phosphofructo-2-kinase / fructose-2,6-biphosphatase 2: pfkfb2b (105017284), pfkfb2a (105022758); 6-phosphofructo-2-kinase / fructose-2,6-biphosphatase 4: pfkfb4b (105017186).
* D-Fructose => D-Fructose 1-phosphate. ATP + D-Fructose <=> ADP + D-Fructose 1-phosphate (R00866, EC 2.7.1.3). Catalysed by ketohexokinase: khk (105015956).
* D-Fructose 1-phosphate <=> Glycerone phosphate + D-Glyceraldehyde (R02568, EC 4.1.2.13). Catalysed by fructose-bisphosphate aldolase, class I: aldocb, aldoca, aldoab, aldob, aldoaa.
* D-Glyceraldehyde => D-Glyceraldehyde 3-phosphate. ATP + D-Glyceraldehyde <=> ADP + D-Glyceraldehyde 3-phosphate (R01059, EC 2.7.1.28). Catalysed by triose/dihydroxyacetone kinase / FAD-AMP lyase (cyclizing): tkfc (105007456).
* beta-D-Fructose 2,6-bisphosphate => beta-D-Fructose 6-phosphate. beta-D-Fructose 2,6-bisphosphate + H2O <=> beta-D-Fructose 6-phosphate + Orthophosphate (R02731, EC 3.1.3.46). Catalysed by 6-phosphofructo-2-kinase / fructose-2,6-biphosphatase 3: pfkfb3; fructose-2,6-bisphosphatase: tigara, tigarb.
* D-Sorbitol <=> D-Fructose. D-Sorbitol + NAD+ <=> D-Fructose + NADH + H+ (R00875, EC 1.1.1.14). Catalysed by L-iditol 2-dehydrogenase: sord (105030774).
* D-Sorbitol <=> alpha-D-Glucose. D-Sorbitol + NADP+ <=> alpha-D-Glucose + NADPH + H+ (R01787, EC 1.1.1.21). Catalysed by aldehyde reductase: akr1b1.2 (105029080).
* alpha-D-Glucose <=> D-Fructose (R00878, EC 5.3.1.5). Catalysed by xylose isomerase: 105019212.
* L-Fucose => L-Fucose 1-phosphate. ATP + L-Fucose <=> ADP + L-Fucose 1-phosphate (R03161, EC 2.7.1.52). Catalysed by fucokinase: fcsk (105026607).
* L-Fucose 1-phosphate <=> GDP-L-fucose. GTP + L-Fucose 1-phosphate <=> Diphosphate + GDP-L-fucose (R01951, EC 2.7.7.30). Catalysed by fucose-1-phosphate guanylyltransferase: fpgt (105006474).
* L-Fucose => L-Fucono-1,5-lactone. L-Fucose + NAD+ <=> L-Fucono-1,5-lactone + NADH + H+ (R08926, EC 1.1.1.122). Catalysed by D-threo-aldose 1-dehydrogenase: hsd17b14 (105012930).
* L-Fuconate => 2-Dehydro-3-deoxy-L-fuconate. L-Fuconate <=> 2-Dehydro-3-deoxy-L-fuconate + H2O (R03688, EC 4.2.1.68). Catalysed by L-fuconate dehydratase: enosf1 (105019341).
* alpha-L-Fucopyranose <=> beta-L-Fucopyranose (R10764, EC 5.1.3.29). Catalysed by L-fucose mutarotase: fuom (105010690).

This pathway is Fructose and mannose metabolism - Esox lucius (northern pike).
KEGG pathway els00051
Class: Metabolism > Carbohydrate metabolism

Modules complete in this genome
* GDP-Man biosynthesis, Man => GDP-Man (M01015)
* GDP-Man biosynthesis, Fru-6P => GDP-Man (M01000)
